Organism: Caproicibacter fermentans. Proteins placed by automatic annotation (unreviewed entries).

Sub-pathway: L-glutamate 5-semialdehyde from L-glutamate
Step 1 of 2: glutamate 5-kinase (EC 2.7.2.11). Genes: proB (CAFE_28660, A0A6N8I233)
  L-glutamate + ATP = L-glutamyl 5-phosphate + ADP [RHEA:14877]
Step 2 of 2: glutamate-5-semialdehyde dehydrogenase (EC 1.2.1.41). Genes: proA (CAFE_28670, A0A6N8I2K9)
  L-glutamate 5-semialdehyde + phosphate + NADP(+) = L-glutamyl 5-phosphate + NADPH + H(+) [RHEA:19541]

Sub-pathway: L-proline from L-glutamate 5-semialdehyde
Step 1 of 1: pyrroline-5-carboxylate reductase (EC 1.5.1.2). Genes: proC (CAFE_37080, A0A6N8I4A1)
  L-proline + NADP(+) = (S)-1-pyrroline-5-carboxylate + NADPH + 2 H(+) [RHEA:14109]
  L-proline + NAD(+) = (S)-1-pyrroline-5-carboxylate + NADH + 2 H(+) [RHEA:14105]

Pathway: L-proline biosynthesis (amino-acid biosynthesis) in Caproicibacter fermentans.
